Molybdopterin biosynthesis in Yoonia tamlensis

Class: Cofactor biosynthesis. Proteins placed by automatic annotation (unreviewed entries).

Member: molybdopterin synthase (EC 2.8.1.12). Genes: SAMN04488005_3190 (A0A1I6I0U3)
  2 [molybdopterin-synthase sulfur-carrier protein]-C-terminal-Gly-aminoethanethioate + cyclic pyranopterin phosphate + H2O = molybdopterin + 2 [molybdopterin-synthase sulfur-carrier protein]-C-terminal Gly-Gly + 2 H(+) [RHEA:26333]
Member: molybdopterin molybdotransferase (EC 2.10.1.1). Genes: SAMN04488005_1125 (A0A1I6G5U3), SAMN04488005_3083 (A0A1I6HXB1)
  adenylyl-molybdopterin + molybdate = Mo-molybdopterin + AMP + H(+) [RHEA:35047]
Member: GTP 3',8-cyclase (EC 4.1.99.22). Genes: moaA (SAMN04488005_1776, A0A1I6GJX0)
  GTP + AH2 + S-adenosyl-L-methionine = (8S)-3',8-cyclo-7,8-dihydroguanosine 5'-triphosphate + 5'-deoxyadenosine + L-methionine + A + H(+) [RHEA:49576]
Member: cyclic pyranopterin monophosphate synthase (EC 4.6.1.17). Genes: moaC (SAMN04488005_1127, A0A1I6G5T7)
  (8S)-3',8-cyclo-7,8-dihydroguanosine 5'-triphosphate = cyclic pyranopterin phosphate + diphosphate [RHEA:49580]
Other members. Genes: SAMN04488005_3055 (A0A1I6HWC1)
